MapMan bin: Protein homeostasis > autophagy > nucleation complexes > complex-II component VPS38/UVRAG
Species: Eucalyptus grandis
Database: MapMan bin assignment (PLAZA 5.0)
Identifier: 19.3.2.6
Parent bin: Protein homeostasis > autophagy > nucleation complexes

Genes assigned to this bin (1):
- LOC104414323 (UV radiation resistance-associated gene protein)
